One subsystem of AGORA2 Bacteroides thetaiotaomicron 3731, a genome-scale metabolic model of Bacteroides thetaiotaomicron 3731, version 2.01: 18 reactions and 5 genes.

1. Chorismate pyruvate lyase, EC 4.1.3.40
   chorismate -> 4-hydroxybenzoate + Pyruvate  (cytosol)

2. Hydroxybenzoate octaprenyltransferase, EC 2.5.1.39
   4-hydroxybenzoate + all-trans-Octaprenyl diphosphate -> 3-Octaprenyl-4-hydroxybenzoate + Diphosphate  (cytosol)

3. Octaprenyl-hydroxybenzoate decarboxylase, EC 4.1.1.-
   3-Octaprenyl-4-hydroxybenzoate + H+ -> 2-Octaprenylphenol + CO2  (cytosol)

4. 2-Octaprenylphenol hydroxylase (anaerobic)
   2-Octaprenylphenol + 2 ATP + 3 H2O + NAD+ -> 2-Octaprenyl-6-hydroxyphenol + 2 ADP + 3 H+ + NADH + 2 phosphate  (cytosol)

5. 2-octaprenyl-6-hydroxyphenol methylase, EC 2.1.1.222, 2.1.1.64
   2-Octaprenyl-6-hydroxyphenol + S-Adenosyl-L-methionine -> 2-Octaprenyl-6-methoxyphenol + S-Adenosyl-L-homocysteine + H+  (cytosol)

6. 2-octaprenyl-6-methoxyphenol hydroxylase (anaerobic), EC 1.14.13.-
   2-Octaprenyl-6-methoxyphenol + 2 ATP + 3 H2O + NAD+ -> 2-Octaprenyl-6-methoxy-1,4-benzoquinol + 2 ADP + 3 H+ + NADH + 2 phosphate  (cytosol)

7. 2-Octaprenyl-6-methoxy-benzoquinol methylase, EC 2.1.1.201
   2-Octaprenyl-6-methoxy-1,4-benzoquinol + S-Adenosyl-L-methionine -> 2-Octaprenyl-3-methyl-6-methoxy- 1,4-benzoquinol + S-Adenosyl-L-homocysteine + H+  (cytosol)

8. 2-Octaprenyl-3-methyl-6-methoxy-1,4-benzoquinol hydroxylase (anaerobic), EC 1.14.13.-
   2-Octaprenyl-3-methyl-6-methoxy- 1,4-benzoquinol + 2 ATP + 3 H2O + NAD+ -> 2-Octaprenyl-3-methyl-5-hydroxy-6-methoxy-1,4-benzoquinol + 2 ADP + 3 H+ + NADH + 2 phosphate  (cytosol)

9. 3-Dimethylubiquinonol 3-methyltransferase, EC 2.1.1.64
   2-Octaprenyl-3-methyl-5-hydroxy-6-methoxy-1,4-benzoquinol + S-Adenosyl-L-methionine -> S-Adenosyl-L-homocysteine + H+ + Ubiquinol-8  (cytosol)

10. isochorismate synthase, EC 5.4.99.6
   chorismate <-> Isochorismate  (cytosol)
   Genes: Bacteroides_thetaiotaomicron_3731.RAST.CDS.5537 or Bacteroides_thetaiotaomicron_3731.RAST.CDS.5537

11. 2-succinyl-5-enolpyruvyl-6-hydroxy-3-cyclohexene-1-carboxylic-acid synthase, EC 2.2.1.9
   2-Oxoglutarate + H+ + Isochorismate -> 2-Succinyl-5-enolpyruvyl-6-hydroxy-3-cyclohexene-1-carboxylate + CO2  (cytosol)
   Genes: Bacteroides_thetaiotaomicron_3731.RAST.CDS.5538

12. 2-succinyl-6-hydroxy-2,4-cyclohexadiene-1-carboxylate synthase, EC 4.2.99.20
   2-Succinyl-5-enolpyruvyl-6-hydroxy-3-cyclohexene-1-carboxylate -> 2-Succinyl-6-hydroxy-2,4-cyclohexadiene-1-carboxylate + Pyruvate  (cytosol)

13. O-succinylbenzoate-CoA synthase, EC 4.2.1.-
   2-Succinyl-6-hydroxy-2,4-cyclohexadiene-1-carboxylate -> H2O + o-Succinylbenzoate  (cytosol)
   Genes: Bacteroides_thetaiotaomicron_3731.RAST.CDS.5540

14. o-succinylbenzoate-CoA ligase, EC 6.2.1.26
   ATP + CoA + o-Succinylbenzoate -> AMP + Diphosphate + O-Succinylbenzoyl-CoA  (cytosol)
   Genes: Bacteroides_thetaiotaomicron_3731.RAST.CDS.5541

15. 1,4-dihydroxy-2-naphthoyl-CoA synthase
   H+ + O-Succinylbenzoyl-CoA -> 1,4-Dihydroxy-2-naphthoyl-CoA + H2O  (cytosol)
   Genes: Bacteroides_thetaiotaomicron_3731.RAST.CDS.5539

16. naphthoate synthase, EC 4.1.3.36
   O-Succinylbenzoyl-CoA -> CoA + 1,4-Dihydroxy-2-naphthoate  (cytosol)
   Genes: Bacteroides_thetaiotaomicron_3731.RAST.CDS.5539

17. 1,4-dihydroxy-2-naphthoate octaprenyltransferase, EC 2.5.1.74
   1,4-Dihydroxy-2-naphthoate + H+ + all-trans-Octaprenyl diphosphate -> 2-Demethylmenaquinol 8 + CO2 + Diphosphate  (cytosol)

18. S-adenosylmethione:2-demthylmenaquinole methyltransferase (menaquinone 8), EC 2.1.1.163
   2-Demethylmenaquinol 8 + S-Adenosyl-L-methionine -> S-Adenosyl-L-homocysteine + H+ + Menaquinol 8  (cytosol)

Subsystem: Ubiquinone and other terpenoid-quinone biosynthesis